Organism: Mus musculus
Source: Rat Genome Database disease ontology annotations
Evidence codes: ISO sequence orthology

Genes annotated directly (1):
- Chchd10 (coiled-coil-helix-coiled-coil-helix domain containing 10): ISO from OMIM; ISO from ClinVar PMID:17576681

Disease: frontotemporal dementia and/or amyotrophic lateral sclerosis 2
An amyotrophic lateral sclerosis that has material basis in mutation in the CHCHD10 gene on chromosome 22. It is characterized by adult onset of either frontotemporal dementia and/or amyotrophic lateral sclerosis.
Identifier: DOID:0060214
Synonyms: FTDALS2
Parent terms: is a Frontotemporal Dementia and/or Amyotrophic Lateral Sclerosis
